Organism: Caenispirillum salinarum AK4. Proteins placed by automatic annotation (unreviewed entries).

Sub-pathway: L-serine from 3-phospho-D-glycerate
Step 1 of 3: phosphoglycerate dehydrogenase (EC 1.1.1.95); 2-oxoglutarate reductase (EC 1.1.1.399). Genes: C882_1920 (K9HE57)
  (2R)-3-phosphoglycerate + NAD(+) = 3-phosphooxypyruvate + NADH + H(+) [RHEA:12641]
  (R)-2-hydroxyglutarate + NAD(+) = 2-oxoglutarate + NADH + H(+) [RHEA:49612]
Step 2 of 3: phosphoserine transaminase (EC 2.6.1.52). Genes: C882_3743 (K9GZE8)
  O-phospho-L-serine + 2-oxoglutarate = 3-phosphooxypyruvate + L-glutamate [RHEA:14329]
Step 3 of 3: phosphoserine phosphatase (EC 3.1.3.3). Genes: C882_4466 (K9GYY3)
  O-phospho-D-serine + H2O = D-serine + phosphate [RHEA:24873]
  O-phospho-L-serine + H2O = L-serine + phosphate [RHEA:21208]

Pathway: L-serine biosynthesis (amino-acid biosynthesis) in Caenispirillum salinarum AK4.
